Organism: Sclerotinia sclerotiorum 1980 UF-70. Proteins placed by automatic annotation (unreviewed entries).

Sub-pathway: L-glutamate from L-proline
Step 2 of 2: L-glutamate gamma-semialdehyde dehydrogenase (EC 1.2.1.88). Genes: SS1G_01099 (A7E723)
  L-glutamate 5-semialdehyde + NAD(+) + H2O = L-glutamate + NADH + 2 H(+) [RHEA:30235]

Pathway: L-proline degradation into L-glutamate (amino-acid degradation) in Sclerotinia sclerotiorum 1980 UF-70.
